Toluene degradation - Streptomyces cynarae
KEGG pathway scyn00623
Organism: Streptomyces cynarae (Prokaryotes > Bacteria > Actinomycetota > Streptomyces)
Derived from the reference map by orthology, which does not show that the pathway is active here.
Class: Metabolism > Xenobiotics biodegradation and metabolism

Toluene degradation, toluene => benzoate (module M00538, partly present):
1. Toluene => Benzyl alcohol. Reaction R02550. No gene is listed for this step.
2. Benzyl alcohol => Benzaldehyde. Benzyl alcohol + NAD+ <=> Benzaldehyde + NADH + H+ (R01763, EC 1.1.1.90). Catalysed by aryl-alcohol dehydrogenase: N8I84_04515.
3. Benzaldehyde => Benzoate. Benzaldehyde + NAD+ + H2O <=> Benzoate + NADH + H+ (R01419, EC 1.2.1.28). Catalysed by benzaldehyde dehydrogenase (NAD): N8I84_05405.

Further reactions:
- 3-Hydroxybenzaldehyde => 3-Hydroxybenzoate. 3-Hydroxybenzaldehyde + NAD+ + H2O <=> 3-Hydroxybenzoate + NADH + H+ (R07667, EC 1.2.1.28). Catalysed by benzaldehyde dehydrogenase (NAD): N8I84_05405.
- 4-Hydroxybenzaldehyde => 4-Hydroxybenzoate. 4-Hydroxybenzaldehyde + NAD+ + H2O <=> 4-Hydroxybenzoate + NADH + H+ (R01293, EC 1.2.1.28). Catalysed by benzaldehyde dehydrogenase (NAD): N8I84_05405.
- 3-Chloro-2-methyldienelactone => 3-Chloro-2-methylmaleylacetate. 3-Chloro-2-methyldienelactone + H2O <=> 3-Chloro-2-methylmaleylacetate (R09220, EC 3.1.1.45). Catalysed by carboxymethylenebutenolidase: N8I84_02585, N8I84_37875.
- 2-Chloro-5-methyl-cis-dienelactone => 2-Chloro-5-methylmaleylacetate. 2-Chloro-5-methyl-cis-dienelactone + H2O <=> 2-Chloro-5-methylmaleylacetate (R09222, EC 3.1.1.45). Catalysed by carboxymethylenebutenolidase: N8I84_02585, N8I84_37875.
- 2-Chloro-5-methylmaleylacetate => 5-Methylmaleylacetate. 2-Chloro-5-methylmaleylacetate + NADH + H+ <=> 5-Methylmaleylacetate + NAD+ + Hydrochloric acid (R09223, EC 1.3.1.32). Catalysed by maleylacetate reductase: N8I84_06520, N8I84_40635.
- 5-Methylmaleylacetate => 2-Methyl-3-oxoadipate. 5-Methylmaleylacetate + NADH + H+ <=> 2-Methyl-3-oxoadipate + NAD+ (R09224, EC 1.3.1.32). Catalysed by maleylacetate reductase: N8I84_06520, N8I84_40635.
